Tricarboxylic acid cycle in Syrrhaptes paradoxus

Class: Carbohydrate metabolism. Proteins placed by automatic annotation (unreviewed entries).

Sub-pathway: fumarate from succinate (eukaryal route)
Step 1 of 1: succinate dehydrogenase (EC 1.3.5.1). Genes: Sdhb (SYRPAR_R10090, A0A7L3BAH4)
  a quinone + succinate = fumarate + a quinol [RHEA:40523]

Sub-pathway: (S)-malate from fumarate
Step 1 of 1: fumarate hydratase (EC 4.2.1.2). Genes: Fh (SYRPAR_R01719, A0A7L3AJ01)
  (S)-malate = fumarate + H2O [RHEA:12460]

Sub-pathway: isocitrate from oxaloacetate
Step 1 of 2: citrate synthase (unknown stereospecificity) (EC 2.3.3.16); citrate (Si)-synthase (EC 2.3.3.1). Genes: Cs (SYRPAR_R10088, A0A7L3AQJ8)
  oxaloacetate + acetyl-CoA + H2O = citrate + CoA + H(+) [RHEA:16845]

Not placed at a step:
Other members. Genes: Suclg2 (SYRPAR_R13566, A0A7L3AC90), Aco2 (SYRPAR_R00634, A0A7L3AWD0)
